Clusters of the STRING functional association network
Organism: Fusarium kuroshium

Trans-enoyl reductase-like, and Zinc-binding dehydrogenase: CDV36_016427 (PKS_ER domain-containing protein); CDV36_016373 (PKS_ER domain-containing protein); CDV36_015519 (Uncharacterized protein); CDV36_015245 (Uncharacterized protein); CDV36_014944 (PKS_ER domain-containing protein); CDV36_014686 (Fe2OG dioxygenase domain-containing protein); CDV36_014579 (PKS_ER domain-containing protein); CDV36_014419 (PKS_ER domain-containing protein); CDV36_014092 (PKS_ER domain-containing protein); CDV36_012865 (Aldedh domain-containing protein); CDV36_012839 (AB hydrolase-1 domain-containing protein); CDV36_012651 (PKS_ER domain-containing protein); CDV36_012316 (PKS_ER domain-containing protein); CDV36_010922 (Uncharacterized protein); CDV36_009426 (PKS_ER domain-containing protein); CDV36_008553 (PKS_ER domain-containing protein); CDV36_008393 (PKS_ER domain-containing protein); CDV36_007336 (PKS_ER domain-containing protein); CDV36_006697 (PKS_ER domain-containing protein); CDV36_006639 (PKS_ER domain-containing protein); CDV36_006685 (PKS_ER domain-containing protein); CDV36_006616 (Uncharacterized protein); CDV36_005979 (PKS_ER domain-containing protein); CDV36_005615 (PKS_ER domain-containing protein); CDV36_004963 (TauD domain-containing protein); CDV36_004596 (Uncharacterized protein); CDV36_004425 (PKS_ER domain-containing protein); CDV36_004437 (Carrier domain-containing protein); CDV36_004239 (PKS_ER domain-containing protein); CDV36_004636 (PKS_ER domain-containing protein); CDV36_003893 (PKS_ER domain-containing protein); CDV36_003841 (PKS_ER domain-containing protein); CDV36_002902 (PKS_ER domain-containing protein); CDV36_002881 (PKS_ER domain-containing protein); CDV36_002629 (PKS_ER domain-containing protein); CDV36_002677 (PKS_ER domain-containing protein); CDV36_002237 (PKS_ER domain-containing protein); CDV36_000949 (PKS_ER domain-containing protein); CDV36_000022 (PKS_ER domain-containing protein)
Trans-enoyl reductase-like, and Zinc-binding dehydrogenase: CDV36_015519 (Uncharacterized protein); CDV36_015245 (Uncharacterized protein); CDV36_014944 (PKS_ER domain-containing protein); CDV36_014419 (PKS_ER domain-containing protein); CDV36_012865 (Aldedh domain-containing protein); CDV36_012839 (AB hydrolase-1 domain-containing protein); CDV36_012651 (PKS_ER domain-containing protein); CDV36_012316 (PKS_ER domain-containing protein); CDV36_009426 (PKS_ER domain-containing protein); CDV36_008553 (PKS_ER domain-containing protein); CDV36_008393 (PKS_ER domain-containing protein); CDV36_007336 (PKS_ER domain-containing protein); CDV36_006697 (PKS_ER domain-containing protein); CDV36_006639 (PKS_ER domain-containing protein); CDV36_006685 (PKS_ER domain-containing protein); CDV36_006616 (Uncharacterized protein); CDV36_005979 (PKS_ER domain-containing protein); CDV36_005615 (PKS_ER domain-containing protein); CDV36_004596 (Uncharacterized protein); CDV36_004425 (PKS_ER domain-containing protein); CDV36_004437 (Carrier domain-containing protein); CDV36_004239 (PKS_ER domain-containing protein); CDV36_004636 (PKS_ER domain-containing protein); CDV36_003893 (PKS_ER domain-containing protein); CDV36_003841 (PKS_ER domain-containing protein); CDV36_002902 (PKS_ER domain-containing protein); CDV36_002881 (PKS_ER domain-containing protein); CDV36_002629 (PKS_ER domain-containing protein); CDV36_002677 (PKS_ER domain-containing protein); CDV36_002237 (PKS_ER domain-containing protein); CDV36_000949 (PKS_ER domain-containing protein); CDV36_000022 (PKS_ER domain-containing protein)
Trans-enoyl reductase-like, and Zinc-binding dehydrogenase: CDV36_015519 (Uncharacterized protein); CDV36_015245 (Uncharacterized protein); CDV36_014944 (PKS_ER domain-containing protein); CDV36_012839 (AB hydrolase-1 domain-containing protein); CDV36_012651 (PKS_ER domain-containing protein); CDV36_012316 (PKS_ER domain-containing protein); CDV36_009426 (PKS_ER domain-containing protein); CDV36_008553 (PKS_ER domain-containing protein); CDV36_008393 (PKS_ER domain-containing protein); CDV36_007336 (PKS_ER domain-containing protein); CDV36_006685 (PKS_ER domain-containing protein); CDV36_006616 (Uncharacterized protein); CDV36_005979 (PKS_ER domain-containing protein); CDV36_004425 (PKS_ER domain-containing protein); CDV36_004437 (Carrier domain-containing protein); CDV36_004239 (PKS_ER domain-containing protein); CDV36_004636 (PKS_ER domain-containing protein); CDV36_003893 (PKS_ER domain-containing protein); CDV36_003841 (PKS_ER domain-containing protein); CDV36_002902 (PKS_ER domain-containing protein); CDV36_002881 (PKS_ER domain-containing protein); CDV36_002677 (PKS_ER domain-containing protein); CDV36_002237 (PKS_ER domain-containing protein); CDV36_000949 (PKS_ER domain-containing protein); CDV36_000022 (PKS_ER domain-containing protein)
Mixed, incl. Trans-enoyl reductase-like, and Quinone oxidoreductase/zeta-crystallin, conserved site: CDV36_014944 (PKS_ER domain-containing protein); CDV36_012316 (PKS_ER domain-containing protein); CDV36_008553 (PKS_ER domain-containing protein); CDV36_008393 (PKS_ER domain-containing protein); CDV36_007336 (PKS_ER domain-containing protein); CDV36_006685 (PKS_ER domain-containing protein); CDV36_006616 (Uncharacterized protein); CDV36_004425 (PKS_ER domain-containing protein); CDV36_004437 (Carrier domain-containing protein); CDV36_004239 (PKS_ER domain-containing protein); CDV36_004636 (PKS_ER domain-containing protein); CDV36_003893 (PKS_ER domain-containing protein); CDV36_003841 (PKS_ER domain-containing protein); CDV36_002902 (PKS_ER domain-containing protein); CDV36_002881 (PKS_ER domain-containing protein); CDV36_002677 (PKS_ER domain-containing protein); CDV36_002237 (PKS_ER domain-containing protein); CDV36_000949 (PKS_ER domain-containing protein)
Mixed, incl. Trans-enoyl reductase-like, and NADPH binding: CDV36_014944 (PKS_ER domain-containing protein); CDV36_012316 (PKS_ER domain-containing protein); CDV36_008393 (PKS_ER domain-containing protein); CDV36_007336 (PKS_ER domain-containing protein); CDV36_006685 (PKS_ER domain-containing protein); CDV36_004425 (PKS_ER domain-containing protein); CDV36_004239 (PKS_ER domain-containing protein); CDV36_004636 (PKS_ER domain-containing protein); CDV36_003841 (PKS_ER domain-containing protein); CDV36_002881 (PKS_ER domain-containing protein); CDV36_002677 (PKS_ER domain-containing protein)
Mixed, incl. NADPH binding, and Trans-enoyl reductase-like: CDV36_014944 (PKS_ER domain-containing protein); CDV36_012316 (PKS_ER domain-containing protein); CDV36_007336 (PKS_ER domain-containing protein); CDV36_006685 (PKS_ER domain-containing protein); CDV36_004425 (PKS_ER domain-containing protein); CDV36_002677 (PKS_ER domain-containing protein)
Trans-enoyl reductase-like, and Zinc-binding dehydrogenase: CDV36_008393 (PKS_ER domain-containing protein); CDV36_004239 (PKS_ER domain-containing protein); CDV36_004636 (PKS_ER domain-containing protein); CDV36_003841 (PKS_ER domain-containing protein); CDV36_002881 (PKS_ER domain-containing protein)
Quinone oxidoreductase/zeta-crystallin, conserved site, and Trans-enoyl reductase-like: CDV36_008553 (PKS_ER domain-containing protein); CDV36_006616 (Uncharacterized protein); CDV36_004437 (Carrier domain-containing protein); CDV36_002237 (PKS_ER domain-containing protein); CDV36_000949 (PKS_ER domain-containing protein)
Mixed, incl. Trans-enoyl reductase-like, and Homoserine/serine acetyltransferase MetX-like: CDV36_015519 (Uncharacterized protein); CDV36_012839 (AB hydrolase-1 domain-containing protein); CDV36_012651 (PKS_ER domain-containing protein); CDV36_009426 (PKS_ER domain-containing protein); CDV36_005979 (PKS_ER domain-containing protein); CDV36_000022 (PKS_ER domain-containing protein)
Mixed, incl. Quinone oxidoreductase/zeta-crystallin, conserved site, and Trans-enoyl reductase-like: CDV36_014419 (PKS_ER domain-containing protein); CDV36_012865 (Aldedh domain-containing protein); CDV36_006697 (PKS_ER domain-containing protein); CDV36_006639 (PKS_ER domain-containing protein); CDV36_005615 (PKS_ER domain-containing protein); CDV36_002629 (PKS_ER domain-containing protein)
Wax and plasmalogen biosynthesis, and Estrogen biosynthesis: CDV36_011033 (Uncharacterized protein); CDV36_005672 (Uncharacterized protein); CDV36_003329 (Aldedh domain-containing protein); CDV36_001097 (Uncharacterized protein); CDV36_001098 (Uncharacterized protein)
Mixed, incl. Luciferase-like domain, and Phosphatidate phosphatase APP1, catalytic domain: CDV36_015293 (DUF2183 domain-containing protein); CDV36_014689 (Uncharacterized protein); CDV36_013655 (Bac_luciferase domain-containing protein); CDV36_011080 (Bac_luciferase domain-containing protein); CDV36_008743 (Bac_luciferase domain-containing protein); CDV36_008361 (Bac_luciferase domain-containing protein); CDV36_008363 (Zn(2)-C6 fungal-type domain-containing protein); CDV36_006472 (Uncharacterized protein); CDV36_006445 (Zn(2)-C6 fungal-type domain-containing protein); CDV36_004621 (Bac_luciferase domain-containing protein); CDV36_004050 (TauD domain-containing protein); CDV36_003372 (Uncharacterized protein); CDV36_003249 (Uncharacterized protein); CDV36_003254 (Fungal_trans domain-containing protein); CDV36_002702 (Uncharacterized protein); CDV36_002718 (Uncharacterized protein); CDV36_000412 (Uncharacterized protein); CDV36_000128 (Zn(2)-C6 fungal-type domain-containing protein); CDV36_000121 (Bac_luciferase domain-containing protein)
Mixed, incl. Luciferase-like domain, and Phosphatidate phosphatase APP1, catalytic domain: CDV36_015293 (DUF2183 domain-containing protein); CDV36_014689 (Uncharacterized protein); CDV36_013655 (Bac_luciferase domain-containing protein); CDV36_008361 (Bac_luciferase domain-containing protein); CDV36_006445 (Zn(2)-C6 fungal-type domain-containing protein); CDV36_004621 (Bac_luciferase domain-containing protein); CDV36_004050 (TauD domain-containing protein); CDV36_003372 (Uncharacterized protein); CDV36_003249 (Uncharacterized protein); CDV36_003254 (Fungal_trans domain-containing protein); CDV36_002702 (Uncharacterized protein); CDV36_002718 (Uncharacterized protein); CDV36_000128 (Zn(2)-C6 fungal-type domain-containing protein)
Mixed, incl. Succinate-semialdehyde dehydrogenase (NAD+) activity, and Dimeric alpha-beta barrel: CDV36_014689 (Uncharacterized protein); CDV36_006445 (Zn(2)-C6 fungal-type domain-containing protein); CDV36_003372 (Uncharacterized protein); CDV36_003249 (Uncharacterized protein); CDV36_003254 (Fungal_trans domain-containing protein); CDV36_002702 (Uncharacterized protein); CDV36_000128 (Zn(2)-C6 fungal-type domain-containing protein)
Luciferase-like domain, and Phosphatidate phosphatase APP1, catalytic domain: CDV36_015293 (DUF2183 domain-containing protein); CDV36_013655 (Bac_luciferase domain-containing protein); CDV36_008361 (Bac_luciferase domain-containing protein); CDV36_004621 (Bac_luciferase domain-containing protein); CDV36_004050 (TauD domain-containing protein); CDV36_002718 (Uncharacterized protein)
Mixed, incl. Wax biosynthesis, and ChREBP activates metabolic gene expression: CDV36_016276 (Uncharacterized protein); CDV36_014943 (Carrier domain-containing protein); CDV36_014233 (Uncharacterized protein); CDV36_014235 (Protein PBN1); CDV36_014234 (Zn(2)-C6 fungal-type domain-containing protein); CDV36_014011 (Fatty acyl-CoA reductase); CDV36_013690 (Uncharacterized protein); CDV36_012604 (Uncharacterized protein); CDV36_012642 (Uncharacterized protein); CDV36_012441 (Uncharacterized protein); CDV36_012235 (Uncharacterized protein); CDV36_005670 (XPG_I_2 domain-containing protein); CDV36_003176 (Uncharacterized protein); CDV36_001848 (Uncharacterized protein)
Mixed, incl. Wax biosynthesis, and The retinoid cycle in cones (daylight vision): CDV36_016276 (Uncharacterized protein); CDV36_014943 (Carrier domain-containing protein); CDV36_013690 (Uncharacterized protein); CDV36_012604 (Uncharacterized protein); CDV36_012642 (Uncharacterized protein); CDV36_005670 (XPG_I_2 domain-containing protein)
Mixed, incl. Protein of unknown function (DUF1593), and Pentitol metabolic process: CDV36_015856 (Uncharacterized protein); CDV36_015220 (Uncharacterized protein); CDV36_014643 (PKS_ER domain-containing protein); CDV36_013526 (PKS_ER domain-containing protein); CDV36_013438 (Uncharacterized protein); CDV36_012677 (Fe-ADH domain-containing protein); CDV36_012544 (Uncharacterized protein); CDV36_012451 (Uncharacterized protein); CDV36_011637 (Uncharacterized protein); CDV36_011559 (Uncharacterized protein); CDV36_010923 (Uncharacterized protein); CDV36_010659 (Uncharacterized protein); CDV36_009927 (PKS_ER domain-containing protein); CDV36_009717 (Uncharacterized protein); CDV36_008988 (Uncharacterized protein); CDV36_007676 (PKS_ER domain-containing protein); CDV36_007236 (Uncharacterized protein); CDV36_007179 (Uncharacterized protein); CDV36_006877 (Uncharacterized protein); CDV36_006385 (Uncharacterized protein); CDV36_006300 (Uncharacterized protein); CDV36_006615 (Uncharacterized protein); CDV36_005517 (Uncharacterized protein); CDV36_003934 (Uncharacterized protein); CDV36_003306 (Uncharacterized protein); CDV36_002737 (Uncharacterized protein); CDV36_002243 (Uncharacterized protein); CDV36_000995 (Uncharacterized protein)
Mixed, incl. Pentitol metabolic process, and Protein of unknown function (DUF1593): CDV36_015220 (Uncharacterized protein); CDV36_014643 (PKS_ER domain-containing protein); CDV36_013438 (Uncharacterized protein); CDV36_012544 (Uncharacterized protein); CDV36_011637 (Uncharacterized protein); CDV36_011559 (Uncharacterized protein); CDV36_010923 (Uncharacterized protein); CDV36_010659 (Uncharacterized protein); CDV36_009927 (PKS_ER domain-containing protein); CDV36_009717 (Uncharacterized protein); CDV36_008988 (Uncharacterized protein); CDV36_007676 (PKS_ER domain-containing protein); CDV36_007236 (Uncharacterized protein); CDV36_007179 (Uncharacterized protein); CDV36_003306 (Uncharacterized protein); CDV36_002243 (Uncharacterized protein)
Pentitol metabolic process, and L-xylulose reductase (NADP+) activity: CDV36_015220 (Uncharacterized protein); CDV36_014643 (PKS_ER domain-containing protein); CDV36_011559 (Uncharacterized protein); CDV36_010659 (Uncharacterized protein); CDV36_009927 (PKS_ER domain-containing protein); CDV36_009717 (Uncharacterized protein); CDV36_007676 (PKS_ER domain-containing protein); CDV36_007179 (Uncharacterized protein); CDV36_003306 (Uncharacterized protein); CDV36_002243 (Uncharacterized protein)
Pentitol metabolic process, and Zinc-binding dehydrogenase: CDV36_015220 (Uncharacterized protein); CDV36_014643 (PKS_ER domain-containing protein); CDV36_009927 (PKS_ER domain-containing protein); CDV36_009717 (Uncharacterized protein); CDV36_002243 (Uncharacterized protein)
L-xylulose reductase (NADP+) activity, and Pentitol metabolic process: CDV36_011559 (Uncharacterized protein); CDV36_010659 (Uncharacterized protein); CDV36_007676 (PKS_ER domain-containing protein); CDV36_007179 (Uncharacterized protein); CDV36_003306 (Uncharacterized protein)
Protein of unknown function (DUF1593), and Pentitol metabolic process: CDV36_013438 (Uncharacterized protein); CDV36_012544 (Uncharacterized protein); CDV36_011637 (Uncharacterized protein); CDV36_010923 (Uncharacterized protein); CDV36_008988 (Uncharacterized protein); CDV36_007236 (Uncharacterized protein)
Mostly uncharacterized, incl. ERMES complex, and Permease family: CDV36_016542 (Uncharacterized protein); CDV36_016558 (Uncharacterized protein); CDV36_016007 (AB hydrolase-1 domain-containing protein); CDV36_015808 (Protein kinase domain-containing protein); CDV36_014808 (Uncharacterized protein); CDV36_014405 (Uncharacterized protein); CDV36_014169 (Uncharacterized protein); CDV36_014554 (Protein kinase domain-containing protein); CDV36_013982 (Uncharacterized protein); CDV36_013184 (Uncharacterized protein); CDV36_013390 (Uncharacterized protein); CDV36_012883 (Uncharacterized protein); CDV36_012731 (Helo_like_N domain-containing protein); CDV36_012454 (N-acetyltransferase domain-containing protein); CDV36_012307 (Uncharacterized protein); CDV36_012376 (Uncharacterized protein); CDV36_011988 (Uncharacterized protein); CDV36_011952 (Uncharacterized protein); CDV36_011689 (Uncharacterized protein); CDV36_011676 (Uncharacterized protein); CDV36_011589 (ANK_REP_REGION domain-containing protein); CDV36_011539 (IRG-type G domain-containing protein); CDV36_011387 (Uncharacterized protein); CDV36_011133 (HeLo domain-containing protein); CDV36_010574 (Protein kinase domain-containing protein); CDV36_010765 (DUF3844 domain-containing protein); CDV36_010215 (Uncharacterized protein); CDV36_010228 (Uncharacterized protein); CDV36_010103 (HET domain-containing protein); CDV36_009979 (Uncharacterized protein); CDV36_009708 (ANK_REP_REGION domain-containing protein); CDV36_009303 (Clr5 domain-containing protein); CDV36_008822 (Uncharacterized protein); CDV36_008300 (Uncharacterized protein); CDV36_007409 (Uncharacterized protein); CDV36_006634 (Uncharacterized protein); CDV36_006066 (Uncharacterized protein); CDV36_006099 (Uncharacterized protein); CDV36_005678 (Uncharacterized protein); CDV36_005139 (Protein kinase domain-containing protein); CDV36_005043 (Uncharacterized protein); CDV36_004327 (Uncharacterized protein); CDV36_003504 (Uncharacterized protein); CDV36_002268 (ANK_REP_REGION domain-containing protein); CDV36_001982 (ANK_REP_REGION domain-containing protein); CDV36_001624 (Uncharacterized protein); CDV36_001458 (ANK_REP_REGION domain-containing protein); CDV36_001319 (N-acetyltransferase domain-containing protein); CDV36_001240 (Uncharacterized protein); CDV36_000643 (Uncharacterized protein)
Mixed, incl. Oxaloacetate decarboxylase activity, and Protein of unknown function (DUF1593): CDV36_015856 (Uncharacterized protein); CDV36_012451 (Uncharacterized protein); CDV36_006877 (Uncharacterized protein); CDV36_006300 (Uncharacterized protein); CDV36_006615 (Uncharacterized protein); CDV36_005517 (Uncharacterized protein); CDV36_003934 (Uncharacterized protein); CDV36_000995 (Uncharacterized protein)
Mostly uncharacterized, incl. ERMES complex, and Permease family: CDV36_016542 (Uncharacterized protein); CDV36_016558 (Uncharacterized protein); CDV36_016007 (AB hydrolase-1 domain-containing protein); CDV36_015808 (Protein kinase domain-containing protein); CDV36_014808 (Uncharacterized protein); CDV36_014405 (Uncharacterized protein); CDV36_014554 (Protein kinase domain-containing protein); CDV36_013982 (Uncharacterized protein); CDV36_013184 (Uncharacterized protein); CDV36_013390 (Uncharacterized protein); CDV36_012883 (Uncharacterized protein); CDV36_012731 (Helo_like_N domain-containing protein); CDV36_012454 (N-acetyltransferase domain-containing protein); CDV36_012376 (Uncharacterized protein); CDV36_011988 (Uncharacterized protein); CDV36_011689 (Uncharacterized protein); CDV36_011676 (Uncharacterized protein); CDV36_011589 (ANK_REP_REGION domain-containing protein); CDV36_011387 (Uncharacterized protein); CDV36_011133 (HeLo domain-containing protein); CDV36_010574 (Protein kinase domain-containing protein); CDV36_010765 (DUF3844 domain-containing protein); CDV36_010215 (Uncharacterized protein); CDV36_010228 (Uncharacterized protein); CDV36_010103 (HET domain-containing protein); CDV36_009979 (Uncharacterized protein); CDV36_009303 (Clr5 domain-containing protein); CDV36_008822 (Uncharacterized protein); CDV36_008300 (Uncharacterized protein); CDV36_007409 (Uncharacterized protein); CDV36_006634 (Uncharacterized protein); CDV36_006066 (Uncharacterized protein); CDV36_006099 (Uncharacterized protein); CDV36_005678 (Uncharacterized protein); CDV36_005139 (Protein kinase domain-containing protein); CDV36_005043 (Uncharacterized protein); CDV36_004327 (Uncharacterized protein); CDV36_003504 (Uncharacterized protein); CDV36_002268 (ANK_REP_REGION domain-containing protein); CDV36_001982 (ANK_REP_REGION domain-containing protein); CDV36_001624 (Uncharacterized protein); CDV36_001319 (N-acetyltransferase domain-containing protein); CDV36_000643 (Uncharacterized protein)
Mostly uncharacterized, incl. ERMES complex, and Permease family: CDV36_016542 (Uncharacterized protein); CDV36_016558 (Uncharacterized protein); CDV36_016007 (AB hydrolase-1 domain-containing protein); CDV36_015808 (Protein kinase domain-containing protein); CDV36_014808 (Uncharacterized protein); CDV36_014405 (Uncharacterized protein); CDV36_014554 (Protein kinase domain-containing protein); CDV36_013982 (Uncharacterized protein); CDV36_013184 (Uncharacterized protein); CDV36_013390 (Uncharacterized protein); CDV36_012883 (Uncharacterized protein); CDV36_012731 (Helo_like_N domain-containing protein); CDV36_012454 (N-acetyltransferase domain-containing protein); CDV36_012376 (Uncharacterized protein); CDV36_011988 (Uncharacterized protein); CDV36_011689 (Uncharacterized protein); CDV36_011676 (Uncharacterized protein); CDV36_011387 (Uncharacterized protein); CDV36_011133 (HeLo domain-containing protein); CDV36_010765 (DUF3844 domain-containing protein); CDV36_010228 (Uncharacterized protein); CDV36_010103 (HET domain-containing protein); CDV36_009979 (Uncharacterized protein); CDV36_009303 (Clr5 domain-containing protein); CDV36_008822 (Uncharacterized protein); CDV36_008300 (Uncharacterized protein); CDV36_007409 (Uncharacterized protein); CDV36_006634 (Uncharacterized protein); CDV36_006066 (Uncharacterized protein); CDV36_005678 (Uncharacterized protein); CDV36_004327 (Uncharacterized protein); CDV36_003504 (Uncharacterized protein); CDV36_002268 (ANK_REP_REGION domain-containing protein); CDV36_001982 (ANK_REP_REGION domain-containing protein); CDV36_001624 (Uncharacterized protein); CDV36_001319 (N-acetyltransferase domain-containing protein); CDV36_000643 (Uncharacterized protein)
Mostly uncharacterized, incl. Permease family, and ERMES complex: CDV36_016542 (Uncharacterized protein); CDV36_016558 (Uncharacterized protein); CDV36_016007 (AB hydrolase-1 domain-containing protein); CDV36_015808 (Protein kinase domain-containing protein); CDV36_014405 (Uncharacterized protein); CDV36_014554 (Protein kinase domain-containing protein); CDV36_013982 (Uncharacterized protein); CDV36_013184 (Uncharacterized protein); CDV36_013390 (Uncharacterized protein); CDV36_012883 (Uncharacterized protein); CDV36_012731 (Helo_like_N domain-containing protein); CDV36_012376 (Uncharacterized protein); CDV36_011689 (Uncharacterized protein); CDV36_011676 (Uncharacterized protein); CDV36_011387 (Uncharacterized protein); CDV36_011133 (HeLo domain-containing protein); CDV36_010765 (DUF3844 domain-containing protein); CDV36_010228 (Uncharacterized protein); CDV36_010103 (HET domain-containing protein); CDV36_009979 (Uncharacterized protein); CDV36_009303 (Clr5 domain-containing protein); CDV36_008300 (Uncharacterized protein); CDV36_007409 (Uncharacterized protein); CDV36_006634 (Uncharacterized protein); CDV36_006066 (Uncharacterized protein); CDV36_005678 (Uncharacterized protein); CDV36_004327 (Uncharacterized protein); CDV36_002268 (ANK_REP_REGION domain-containing protein); CDV36_001624 (Uncharacterized protein); CDV36_001319 (N-acetyltransferase domain-containing protein); CDV36_000643 (Uncharacterized protein)
Mostly uncharacterized, incl. Permease family, and Collagen chain trimerization: CDV36_016542 (Uncharacterized protein); CDV36_016558 (Uncharacterized protein); CDV36_014405 (Uncharacterized protein); CDV36_014554 (Protein kinase domain-containing protein); CDV36_013982 (Uncharacterized protein); CDV36_013184 (Uncharacterized protein); CDV36_013390 (Uncharacterized protein); CDV36_012883 (Uncharacterized protein); CDV36_012376 (Uncharacterized protein); CDV36_011689 (Uncharacterized protein); CDV36_011676 (Uncharacterized protein); CDV36_011387 (Uncharacterized protein); CDV36_011133 (HeLo domain-containing protein); CDV36_010765 (DUF3844 domain-containing protein); CDV36_010228 (Uncharacterized protein); CDV36_010103 (HET domain-containing protein); CDV36_009979 (Uncharacterized protein); CDV36_009303 (Clr5 domain-containing protein); CDV36_007409 (Uncharacterized protein); CDV36_006066 (Uncharacterized protein); CDV36_005678 (Uncharacterized protein); CDV36_004327 (Uncharacterized protein); CDV36_002268 (ANK_REP_REGION domain-containing protein); CDV36_001624 (Uncharacterized protein); CDV36_001319 (N-acetyltransferase domain-containing protein)
